Polypeptide chain elongation in Echidnella lutea

Class: Protein biosynthesis. Proteins placed by automatic annotation (unreviewed entries).

Other members. Genes: efp (SAMN05421640_1365, A0A239HKZ3)
